Pantothenate biosynthesis II

Organism: Prunus persica
Source: Plant Reactome R-PPE-1119544; GO: pantothenate biosynthetic process (GO:0015940)

Inferred computationally, by protein orthology, from the curated rice pathway; names of forms and residue numbers follow that pathway's proteins.

Parent pathway: Cofactor biosyntheses

Steps, following the curated links (steps without a link are placed after those that make their inputs):

(1) Branched-chain amino acid aminotransferase
Equation: 2OG + L-Val => KIV + L-Glu
Compartment: cytosol
Catalyst: Homologues of aminotransferase domain containing protein (LOC_OS05G48450.1), branched-chain-amino-acid:2-oxoglutarate transaminase activity (EC 2.6.1.42)
Where:
  2OG = 2-oxoglutarate(2-)
  L-Val = L-valine zwitterion
  KIV = 3-methyl-2-oxobutanoate
  L-Glu = L-glutamate(1-)
  Homologues of aminotransferase domain containing protein (LOC_OS05G48450.1) = any of LOC18773202, LOC18789451
Follows, from another pathway: dihydroxy-acid dehydratase (in Valine biosynthesis)
Next: step 2

(2) 3-methyl-2-oxobutanoate hydroxymethyltransferase
Equation: 5,10-methylene-THF + KIV + H2O => 2-dehydropantoate + THF
Compartment: cytosol
Catalyst: LOC18786748, 3-methyl-2-oxobutanoate hydroxymethyltransferase activity (EC 2.1.2.11)
Where:
  5,10-methylene-THF = (6R)-5,10-methylenetetrahydrofolic acid
  2-dehydropantoate = 2-dehydropantoic acid
  THF = (6S)-5,6,7,8-tetrahydrofolate(2-)

(3) Pantoate--beta-alanine ligase
Equation: L-pantoate + b-Ala + ATP => PanK + PPi + AMP
Compartment: cytosol
Catalyst: LOC18766669, pantoate-beta-alanine ligase activity (EC 6.3.2.1)
Where:
  L-pantoate = (R)-pantoate
  b-Ala = beta-alanine zwitterion
  PanK = (R)-pantothenate
Leads on, in another pathway, to: Pantothenate kinase (in Pantothenate and coenzyme A biosynthesis III)

Genes (4): LOC18766669, LOC18773202, LOC18786748, LOC18789451